Glycerophospholipid metabolism in Weissella halotolerans DSM 20190

Class: Membrane lipid metabolism. Proteins placed by automatic annotation (unreviewed entries).

Member: glycerol-3-phosphate dehydrogenase [NAD(P)(+)] (EC 1.1.1.94); glycerol-3-phosphate dehydrogenase (NAD(+)) (EC 1.1.1.8). Genes: gpsA (IV68_GL001270, A0A0R2G077)
  sn-glycerol 3-phosphate + NAD(+) = dihydroxyacetone phosphate + NADH + H(+) [RHEA:11092]
  sn-glycerol 3-phosphate + NADP(+) = dihydroxyacetone phosphate + NADPH + H(+) [RHEA:11096]
